L-proline biosynthesis in Vagococcus humatus

Class: Amino-acid biosynthesis. Proteins placed by automatic annotation (unreviewed entries).

Sub-pathway: L-proline from L-glutamate 5-semialdehyde
Step 1 of 1: pyrroline-5-carboxylate reductase (EC 1.5.1.2). Genes: proC (C7P63_04240, A0A3S0ADM3), proC (C7P63_06255, A0A3S0ADN5)
  L-proline + NADP(+) = (S)-1-pyrroline-5-carboxylate + NADPH + 2 H(+) [RHEA:14109]
  L-proline + NAD(+) = (S)-1-pyrroline-5-carboxylate + NADH + 2 H(+) [RHEA:14105]
